Sucrose metabolism in Blautia faecicola

Class: Glycan biosynthesis. Proteins placed by automatic annotation (unreviewed entries).

Other members. Genes: ETP43_04100 (A0A4Q1RFT9)
